A KEGG organism pathway
Organism: Adelges cooleyi (spruce gall adelgid) (Eukaryotes > Animals > Insects > other Insecta)
Genes are placed on KEGG's reference pathway by orthology. The organism may not use every step.

Interactions and regulation (reference wiring, genes placed by orthology):
babo activates 126839874 [SMAD3].
ADP activates 126838518 [STK11].
126838518 [STK11] activates AMPKalpha/alc and foxo by phosphorylation.
AMPKalpha/alc activates foxo by phosphorylation.
AMP activates 126838518 [STK11].
bsk activates foxo by phosphorylation.
nmo inhibits foxo by phosphorylation.
homer indirectly activates Pi3K92E/126838240 [PIK3R1_2_3].
Pi3K92E/126838240 [PIK3R1_2_3] activates Phosphatidylinositol-3,4,5-trisphosphate.
Phosphatidylinositol-3,4,5-trisphosphate activates Pdk1.
Pdk1 activates Akt and 126833196 [SGK3] by phosphorylation.
126833196 [SGK3] inhibits foxo by phosphorylation.
Akt inhibits foxo by phosphorylation.
Pten inhibits Phosphatidylinositol-3,4,5-trisphosphate by dephosphorylation.
126836133 [P38] activates foxo by phosphorylation.
Art1 activates foxo by methylation.
Usp7 inhibits foxo.
foxo induces expression of CycB/CycB3, SAK/126836414 [PLK1]/126846548 [PLK1], BNIP3, Atg12, Atg8a, 126840977 [katE], Sod2, 126833978 [pckA] and 126839929 [FBXO25_32].
Egfr activates drk.
drk activates 126835820 [SOS].
126835820 [SOS] activates 126845728 [KRAS].
126845728 [KRAS] activates 126844697 [BRAF].
126844697 [BRAF] activates Dsor1 by phosphorylation.
Dsor1 activates 126833651 [ERK]/126844068 [ERK] by phosphorylation.
126833651 [ERK]/126844068 [ERK] inhibits foxo by phosphorylation.

Genes:
Pi3K92E (126840889): phosphatidylinositol 4,5-bisphosphate 3-kinase catalytic subunit delta isoform [K00922; EC 2.7.1.153]
Pten (126838585): phosphatidylinositol 3,4,5-trisphosphate 3-phosphatase and dual-specificity protein phosphatase PTEN isoform X1 [K01110; EC 3.1.3.16, 3.1.3.48, 3.1.3.67]
126833978: phosphoenolpyruvate carboxykinase [GTP]-like [K01596; EC 4.1.1.32]
126838240: phosphatidylinositol 3-kinase regulatory subunit gamma isoform X1 [K02649]
126835820: son of sevenless [K03099]
126840977: catalase [K03781; EC 1.11.1.6]
Skp2 (126842637): F-box and leucine-rich repeat protein 1 (S-phase kinase-associated protein 2) [K03875]
Egfr (126845924): epidermal growth factor receptor isoform X1 [K04361; EC 2.7.10.1]
drk (126834202): growth factor receptor-bound protein 2 [K04364]
126844697: raf homolog serine/threonine-protein kinase Raf [K04365; EC 2.7.11.1]
Dsor1 (126837924): dual specificity mitogen-activated protein kinase kinase dSOR1 isoform X1 [K04368; EC 2.7.12.2]
126833651: mitogen-activated protein kinase 1-like [K04371; EC 2.7.11.24]
126844068: mitogen-activated protein kinase 1-like [K04371; EC 2.7.11.24]
bsk (126837874): stress-activated protein kinase JNK isoform X1 [K04440; EC 2.7.11.24]
126836133: mitogen-activated protein kinase p38b-like isoform X1 [K04441; EC 2.7.11.24]
Akt (126846323): RAC serine/threonine-protein kinase [K04456; EC 2.7.11.1]
nmo (126839381): serine/threonine-protein kinase NLK [K04468; EC 2.7.11.24]
nej (126840264): histone acetyltransferase p300 [K04498; EC 2.3.1.48]
126840270: insulin-like peptide receptor [K04527; EC 2.7.10.1]
126845544: insulin-like receptor [K04527; EC 2.7.10.1]
Sod2 (126848017): superoxide dismutase [Mn], mitochondrial [K04564; EC 1.15.1.1]
babo (126843106): TGF-beta receptor type-1 isoform X1 [K04674; EC 2.7.11.30]
CycB (126840430): G2/mitotic-specific cyclin-B1 [K05868]
Pdk1 (126847387): 3-phosphoinositide-dependent protein kinase 1 isoform X1 [K06276; EC 2.7.11.1]
126836414: serine/threonine-protein kinase PLK1-like [K06631; EC 2.7.11.21]
126846548: serine/threonine-protein kinase PLK1-like [K06631; EC 2.7.11.21]
AMPKalpha (126836245): 5'-AMP-activated protein kinase catalytic subunit alpha-2 [K07198; EC 2.7.11.31]
alc (126839070): 5'-AMP-activated protein kinase, regulatory beta subunit [K07199]
126838518: serine/threonine-protein kinase STK11-like isoform X1 [K07298; EC 2.7.11.1]
126845728: GTPase HRas [K07827]
Atg12 (126844364): autophagy protein 12-like [K08336]
Atg8a (126841757): gamma-aminobutyric acid receptor-associated protein [K08341]
SAK (126838192): serine/threonine-protein kinase PLK4 [K08863; EC 2.7.11.21]
126838469: forkhead box protein G [K09385]
foxo (126835142): forkhead box protein O3 [K09408]
126839929: F-box protein 25/32 [K10305]
126846142: NAD-dependent protein deacetylase sirtuin-1-like isoform X1 [K11411; EC 2.3.1.286]
Art1 (126845926): protein arginine N-methyltransferase 1 isoform X1 [K11434; EC 2.1.1.319]
Usp7 (126836228): ubiquitin carboxyl-terminal hydrolase 7 isoform X1 [K11838; EC 3.4.19.12]
126833196: serine/threonine-protein kinase Sgk2-like isoform X1 [K13304; EC 2.7.11.1]
homer (126840599): homer [K15010]
BNIP3 (126833659): BCL2/adenovirus E1B 19 kDa protein-interacting protein 3 [K15464]
CycB3 (126844637): G2/mitotic-specific cyclin-B3 [K21771]
126839874: mothers against decapentaplegic homolog 3 [K23605]

Name of this pathway: FoxO signaling pathway - Adelges cooleyi (spruce gall adelgid)
KEGG pathway acoo04068
Class: Environmental Information Processing > Signal transduction
